Carnitine metabolism in Cupriavidus phytorum

Class: Amine and polyamine metabolism. Proteins placed by automatic annotation (unreviewed entries).

Member: carnitine monooxygenase (EC 1.14.13.239). Genes: C7416_10650 (A0A2W7NV15), C7416_10652 (A0A2W7P1F6)
  (R)-carnitine + NADH + O2 + H(+) = (3R)-3-hydroxy-4-oxobutanoate + trimethylamine + NAD(+) + H2O [RHEA:55396]
  (R)-carnitine + NADPH + O2 + H(+) = (3R)-3-hydroxy-4-oxobutanoate + trimethylamine + NADP(+) + H2O [RHEA:55368]
